ferulate and sinapate biosynthesis

Organism: Manihot esculenta
Source: CassavaCyc table of unknown date (computationally predicted pathway/genome database)

Identifier: PWY-5168
Pathway class: Cinnamate Biosynthesis
Linked pathways: sinapaldehyde -> phenylpropanoid biosynthesis; coniferaldehyde -> phenylpropanoid biosynthesis; sinapate -> sinapate ester biosynthesis
Evidence in the reference record: experimental
References: PMID 11960740, 14503002, 8972602, 11429408, 11967091, 12381722, 15161961, 10430877, 10468559, 14729911, 9721273

Summary (from the reference record of this pathway):
General background: The formation of the free hydroxycinnamic acids such as caffeate, ferulate and sinapate has long been thought to derive through a series of hydroxylation and methylation reactions at the phenolic ring of cinnamic acid (free phenylpropanoid acid biosynthesis). However, intensive research directed towards the biosynthesis of phenylpropanoids has led to a significant change of the layout and interconnectivity of this central pathway (phenylpropanoid biosynthesis) giving rise to the biosynthesis of a vast variety of major secondary metabolites such as flavonoids, lignins, lignans, stilbenes and aurones [PMID 11960740] [PMID 14503002]. The discovery of new enzymes involved in the metabolic sequence of phenyplpropanoids caused the revision of the pathway generating ferulate and sinapate (this pathway) which constitute precursors for e.g. hydroxycinnamic esters (sinapate ester biosynthesis) the main secondary metabolites found in the mustard family [PMID 8972602]. About the pathway: The main stream in the phenylpropanoid pathway has been demonstrated to lead from p-coumarate to the various monolignols via coumaroyl-CoA and coniferyl aldehyde as the main branching intermediates (phenylpropanoid biosynthesis). The phenylpropanoid 3-hydroxylation resulting in the formation of 3,4-hydroxylated phenylpropanoids and their further metabolization has been shown to involve hydroxycinnamoyl-CoA esters as substrates [PMID 11429408] [PMID 11967091] [PMID 12381722] [PMID 15161961] whereas 5-hydroxylation and 5-methylation occur on the level of hydroxycinnamaldehydes and/or hydroxycinnamyl alcohols [PMID 10468559] [PMID 10430877]. The formation of the free phenylpropanoid acids ferulate and sinapate is catalyzed via the oxidation of the corresponding cinnamaldehydes as proposed earlier [PMID 10468559]. The gene (REF1) encoding the enzyme catalyzing the reaction, i.e. cinnamaldehyde dehydrogenase was characterized in Arabidopsis thaliana [PMID 14729911] and shown to possess both coniferyl aldehyde- and sinapyl aldehyde dehydrogenase activity. This enzymatic activity has been found earlier in bacteria where coniferyl aldehyde was converted to ferulate [PMID 9721273].

Steps:
1. H+ + coniferaldehyde + NADPH + dioxygen => 5-hydroxy-coniferaldehyde + NADP+ + H2O (EC 1.14.13; RXN-1142)
   enzyme: coniferyl aldehyde 5-hydroxylase, encoded by Manes.01G010500, Manes.01G013700, Manes.01G019900, Manes.01G142400, Manes.02G100800, Manes.04G084200, Manes.04G084300, Manes.12G140900, Manes.14G088900
2. S-adenosyl-L-methionine + 5-hydroxy-coniferaldehyde => H+ + S-adenosyl-L-homocysteine + sinapaldehyde (EC 2.1.1.68; RXN-1143)
   no enzyme is linked to this step in the database
3. sinapaldehyde + NADP+ + H2O => 2 H+ + sinapate + NADPH (EC 1.2.1; RXN-8014)
   enzyme: sinapaldehyde:NAD(P)+ oxidoreductase, encoded by Manes.16G117200
4. coniferaldehyde + NAD(P)+ + H2O => ferulate + NAD(P)H + 2 H+ (EC 1.2.1.68; RXN-1241)
   enzyme: coniferaldehyde:NAD(P)+ oxidoreductase, encoded by Manes.16G117200

Genes (10): Manes.01G010500, Manes.01G013700, Manes.01G019900, Manes.01G142400, Manes.02G100800, Manes.04G084200, Manes.04G084300, Manes.12G140900, Manes.14G088900, Manes.16G117200
